Organism: Actinomarinicola tropica. Proteins placed by automatic annotation (unreviewed entries).

Sub-pathway: iminoaspartate from L-aspartate (oxidase route)
Step 1 of 1: L-aspartate oxidase (EC 1.4.3.16). Genes: GH723_16050 (A0A5Q2RKY3)
  L-aspartate + O2 = iminosuccinate + H2O2 [RHEA:25876]

Sub-pathway: nicotinate D-ribonucleotide from nicotinate
Step 1 of 1: nicotinate phosphoribosyltransferase (EC 6.3.4.21). Genes: GH723_14235 (A0A5Q2RP12)
  5-phospho-alpha-D-ribose 1-diphosphate + nicotinate + ATP + H2O = nicotinate beta-D-ribonucleotide + ADP + phosphate + diphosphate [RHEA:36163]

Sub-pathway: quinolinate from iminoaspartate
Step 1 of 1: quinolinate synthase (EC 2.5.1.72). Genes: nadA (GH723_10345, A0A5Q2RQI8)
  iminosuccinate + dihydroxyacetone phosphate = quinolinate + phosphate + 2 H2O + H(+) [RHEA:25888]

Sub-pathway: nicotinate D-ribonucleotide from quinolinate
Step 1 of 1: nicotinate-nucleotide diphosphorylase (carboxylating) (EC 2.4.2.19). Genes: nadC (GH723_16040, A0A5Q2RPI1)
  nicotinate beta-D-ribonucleotide + CO2 + diphosphate = quinolinate + 5-phospho-alpha-D-ribose 1-diphosphate + 2 H(+) [RHEA:12733]

Sub-pathway: deamido-NAD(+) from nicotinate D-ribonucleotide
Step 1 of 1: nicotinate-nucleotide adenylyltransferase (EC 2.7.7.18). Genes: nadD (GH723_11590, A0A5Q2RNL7)
  nicotinate beta-D-ribonucleotide + ATP + H(+) = deamido-NAD(+) + diphosphate [RHEA:22860]

Sub-pathway: NAD(+) from deamido-NAD(+) (ammonia route)
Step 1 of 1: NAD(+) synthase (EC 6.3.1.5). Genes: nadE (GH723_07475, A0A5Q2RJ94)
  deamido-NAD(+) + NH4(+) + ATP = AMP + diphosphate + NAD(+) + H(+) [RHEA:21188]

Pathway: NAD(+) biosynthesis (cofactor biosynthesis) in Actinomarinicola tropica.
